Organism: Halanaerobium salsuginis. Proteins placed by automatic annotation (unreviewed entries).

Sub-pathway: 5,6,7,8-tetrahydrofolate from 7,8-dihydrofolate
Step 1 of 1: dihydrofolate reductase (EC 1.5.1.3). Genes: SAMN02983006_02079 (A0A1I4KPW0)
  (6S)-5,6,7,8-tetrahydrofolate + NADP(+) = 7,8-dihydrofolate + NADPH + H(+) [RHEA:15009]

Pathway: tetrahydrofolate biosynthesis (cofactor biosynthesis) in Halanaerobium salsuginis.
